Oxidative Phosphorylation in Paenibacillus pabuli NBRC 13638
Subsystem of EMBL GEMs Paenibacillus pabuli NBRC 13638, a genome-scale metabolic model of Paenibacillus pabuli NBRC 13638. It holds 16 reactions and 25 genes.
The model file names no subsystems; reactions are grouped by the subsystem or pathway that their identifiers have in BiGG, VMH, KEGG or MetaCyc, so a group may be only a fragment of its pathway.

1. Calcium transport via ABC system, EC 3.6.3.8
   ATP [cytosol] + H2O [cytosol] + Calcium [extracellular space] -> ADP [cytosol] + Calcium [cytosol] + H+ [cytosol] + Phosphate [cytosol]
   Genes: WP_062325717.1

2. Glycerol-3-phosphate dehydrogenase (ubiquinone-8)
   Glycerol 3-phosphate + Ubiquinone-8 -> Dihydroxyacetone phosphate + Ubiquinol-8  (cytosol)
   Genes: WP_062321361.1

3. Glycerol-3-phosphate dehydrogenase (menaquinone-8)
   Glycerol 3-phosphate + Menaquinone 8 -> Dihydroxyacetone phosphate + Menaquinol 8  (cytosol)
   Genes: WP_062321361.1

4. Glucose dehydrogenase (ubiquinone-8 as acceptor) (periplasm)
   Ubiquinone-8 [cytosol] + D-Glucose [periplasm] + H2O [periplasm] -> Ubiquinol-8 [cytosol] + D-Gluconate [periplasm] + H+ [periplasm]
   Genes: WP_062326827.1

5. L-Lactate dehydrogenase (ubiquinone), EC 1.1.2.3
   L-Lactate + Ubiquinone-8 -> Pyruvate + Ubiquinol-8  (cytosol)
   Genes: WP_062324540.1 and WP_062324541.1 and WP_062324542.1

6. Pyruvate oxidase
   H2O + Pyruvate + Ubiquinone-8 -> Acetate + CO2 + Ubiquinol-8  (cytosol)
   Genes: WP_062319710.1

7. L-Lactate dehydrogenase (menaquinone), EC 1.1.2.3
   L-Lactate + Menaquinone 8 -> Menaquinol 8 + Pyruvate  (cytosol)
   Genes: WP_062324540.1 and WP_062324541.1 and WP_062324542.1

8. NADH dehydrogenase (menaquinone-8 & 0 protons)
   H+ + Menaquinone 8 + NADH -> Menaquinol 8 + NAD+  (cytosol)
   Genes: WP_062321999.1

9. NADPH Quinone Reductase (Ubiquinone-8)
   H+ + NADPH + Ubiquinone-8 -> NADP+ + Ubiquinol-8  (cytosol)
   Genes: WP_062320914.1

10. NADPH Quinone Reductase (Menaquinone-8)
   H+ + Menaquinone 8 + NADPH -> Menaquinol 8 + NADP+  (cytosol)
   Genes: WP_062321999.1

11. Nitrite Reductase (NADH), EC 1.7.1.4
   5 H+ + 3 NADH + Nitrite -> 2 H2O + 3 NAD+ + Ammonium  (cytosol)
   Genes: WP_062322941.1 and WP_062322943.1

12. QRr
   H+ + NADPH + Ubiquinone -> NADP+ + Ubiquinol  (cytosol)
   Genes: WP_062323615.1

13. Succinate dehyrdogenase
   FADH2 + Ubiquinone-8 -> FAD + Ubiquinol-8  (cytosol)
   Genes: WP_062324116.1 and WP_062324117.1 and WP_062324215.1

14. Thioredoxin reductase (NADPH), EC 1.8.1.9
   H+ + NADPH + Oxidized thioredoxin -> NADP+ + Reduced thioredoxin  (cytosol)
   Genes: WP_062322107.1 or WP_062324095.1 or WP_062324378.1 or WP_062324511.1 or WP_062325903.1 or WP_062325954.1 or WP_062326140.1 or WP_062326675.1 or (WP_036605788.1 and WP_062326675.1) or (WP_062324077.1 and WP_062325903.1)

15. Dimethyl sulfoxide reductase (Demethylmenaquinol 8)
   2-Demethylmenaquinol 8 [cytosol] + Dimethyl sulfoxide [extracellular space] -> 2-Demethylmenaquinone 8 [cytosol] + Dimethyl sulfide [extracellular space] + H2O [extracellular space]

16. Glycerol-3-phosphate dehydrogenase (demethylmenaquinone-8), EC 1.1.99.5
   2-Demethylmenaquinone 8 + Glycerol 3-phosphate -> 2-Demethylmenaquinol 8 + Dihydroxyacetone phosphate  (cytosol)
   Genes: WP_062321361.1